Organism: Punica granatum
Source: MapMan bin assignment (PLAZA 5.0)

ERF1-eRF3 aberrant detection complex (4):
PGR044G1629, PGR083G2432, PGR119G1108, PGR142G2493

SMG1C kinase complex (3):
PGR142G1840, PGR142G2954, PGR119G1224

Effector (1):
PGR042G0017

Co-effector (1):
PGR142G3475

Co-effector (2):
PGR042G1265, PGR042G1417

Effector (1):
PGR102G3331

MapMan bin: Protein biosynthesis > mRNA quality control > NMD Nonsense-Mediated Decay
Identifier: 17.3.2
Parent bin: Protein biosynthesis > mRNA quality control
Child terms with annotated genes: Protein biosynthesis > mRNA quality control > NMD Nonsense-Mediated Decay > eRF1-eRF3 aberrant mRNA detection complex (4); Protein biosynthesis > mRNA quality control > NMD Nonsense-Mediated Decay > SMG1C protein kinase complex (3); Protein biosynthesis > mRNA quality control > NMD Nonsense-Mediated Decay > effector protein (UPF1) (1); Protein biosynthesis > mRNA quality control > NMD Nonsense-Mediated Decay > co-effector protein (UPF2) (1); Protein biosynthesis > mRNA quality control > NMD Nonsense-Mediated Decay > co-effector protein (UPF3) (2); Protein biosynthesis > mRNA quality control > NMD Nonsense-Mediated Decay > effector protein (SMG7) (1)
